L-proline biosynthesis in Streptomyces hundungensis

Class: Amino-acid biosynthesis. Proteins placed by automatic annotation (unreviewed entries).

Sub-pathway: L-glutamate 5-semialdehyde from L-glutamate
Step 1 of 2: glutamate 5-kinase (EC 2.7.2.11). Genes: proB (DWB77_05109, A0A387HHF8)
  L-glutamate + ATP = L-glutamyl 5-phosphate + ADP [RHEA:14877]
Step 2 of 2: glutamate-5-semialdehyde dehydrogenase (EC 1.2.1.41). Genes: proA_2 (DWB77_05111, A0A387HJP1)
  L-glutamate 5-semialdehyde + phosphate + NADP(+) = L-glutamyl 5-phosphate + NADPH + H(+) [RHEA:19541]

Sub-pathway: L-proline from L-glutamate 5-semialdehyde
Step 1 of 1: pyrroline-5-carboxylate reductase (EC 1.5.1.2). Genes: proC (DWB77_03430, A0A387HCW0)
  L-proline + NADP(+) = (S)-1-pyrroline-5-carboxylate + NADPH + 2 H(+) [RHEA:14109]
  L-proline + NAD(+) = (S)-1-pyrroline-5-carboxylate + NADH + 2 H(+) [RHEA:14105]

Not placed at a step:
Other members. Genes: rocD (DWB77_03073, A0A387HAN7)
